GSR: predicted functional interactions
Reactome functional interaction network. Organism: Homo sapiens.

- GSR has a predicted functional interaction (classifier score) with IDH1 (0.88).